# Rrbp1
Organism: Mus musculus (translated from human by orthology)
Identifier: A2AVJ7

Regulation collected from pathway and interaction resources:
- Prkd2 (Serine/threonine-protein kinase D2) acts on Rrbp1 [PhosphoPoint, SPIKE; PMID 15231748]
- Ar (Androgen receptor) regulates transcription of Rrbp1 [HTRIdb; PMID 20610535]
- Binding partners, no direction known: Atf7ip [HPRD, SPIKE; PMID 15231748]; Smad9 [HPRD, SPIKE; PMID 15231748]